Ascorbate and aldarate metabolism - Treponema socranskii subsp. buccale
KEGG pathway tsk00053
Organism: Treponema socranskii subsp. buccale (Prokaryotes > Bacteria > Spirochaetota > Treponema)
Projected from a reference pathway through KEGG orthologs, so not all of it need apply to this organism.
Class: Metabolism > Carbohydrate metabolism

## Ascorbate degradation, ascorbate => D-xylulose-5P (module M00550, partly present)
(1) Ascorbate => L-Ascorbate 6-phosphate. Protein N(pi)-phospho-L-histidine + Ascorbate <=> Protein histidine + L-Ascorbate 6-phosphate (R07671, EC 2.7.1.194). Catalysed by ascorbate PTS system EIIA or EIIAB component: HRI97_04690; ascorbate PTS system EIIB component: HRI97_04705; ascorbate PTS system EIIC component: HRI97_04710.
(2) L-Ascorbate 6-phosphate => 3-Dehydro-L-gulonate 6-phosphate. Reaction R07677. No gene is listed for this step.
(3) 3-Dehydro-L-gulonate 6-phosphate => L-Xylulose 5-phosphate. Reaction R07125. No gene is listed for this step.
(4) L-Xylulose 5-phosphate => L-Ribulose 5-phosphate. L-Ribulose 5-phosphate <=> L-Xylulose 5-phosphate (R03244, EC 5.1.3.22). Catalysed by L-ribulose-5-phosphate 3-epimerase: HRI97_03500.
(5) L-Ribulose 5-phosphate <=> D-Xylulose 5-phosphate (R05850, EC 5.1.3.4). Catalysed by L-ribulose-5-phosphate 4-epimerase: araD (HRI97_08430).

## Further reactions
* beta-D-Glucuronoside => D-Glucuronate. H2O + beta-D-Glucuronoside <=> D-Glucuronate + Alcohol (R01478, EC 3.2.1.31). Catalysed by beta-glucuronidase: HRI97_04370.
